A KEGG organism pathway
Organism: Thiomicrolovo sulfuroxydans (Prokaryotes > Bacteria > Campylobacterota > Thiomicrolovo)
Genes are placed on KEGG's reference pathway by orthology. The organism may not use every step.
Only part of this genome's gene assignments is listed here.

[Reaction sequence 1]
1. Chorismate => 3-[(1-Carboxyvinyl)oxy]benzoate. Chorismate <=> 3-[(1-Carboxyvinyl)oxy]benzoate + H2O (R10666, EC 4.2.1.151). Catalysed by chorismate dehydratase: LOH54_12395.
2. 3-[(1-Carboxyvinyl)oxy]benzoate => 6-Amino-6-deoxyfutalosine. S-Adenosyl-L-methionine + 3-[(1-Carboxyvinyl)oxy]benzoate + H2O <=> 6-Amino-6-deoxyfutalosine + L-Methionine + HCO3- (R10667, EC 2.5.1.120). Catalysed by aminodeoxyfutalosine synthase: mqnE (LOH54_11105).
3. 6-Amino-6-deoxyfutalosine => Dehypoxanthine futalosine. 6-Amino-6-deoxyfutalosine + H2O <=> Dehypoxanthine futalosine + Adenine (R10668, EC 3.2.2.30). Catalysed by adenosylhomocysteine/aminodeoxyfutalosine nucleosidase: LOH54_04200.
4. Dehypoxanthine futalosine => Cyclic dehypoxanthine futalosine. Dehypoxanthine futalosine + S-Adenosyl-L-methionine <=> Cyclic dehypoxanthine futalosine + 5'-Deoxyadenosine + L-Methionine (R08588, EC 1.21.98.1). Catalysed by cyclic dehypoxanthinyl futalosine synthase: LOH54_10605.
5. Cyclic dehypoxanthine futalosine => 1,4-Dihydroxy-6-naphthoate. Cyclic dehypoxanthine futalosine <=> 1,4-Dihydroxy-6-naphthoate + Glycerone (R08589, EC 4.1.99.29). Catalysed by 5,8-dihydroxy-2-naphthoate synthase: LOH54_00870.

[Further reactions]
4-Hydroxybenzoate + all-trans-Polyprenyl diphosphate => 4-Hydroxy-3-polyprenylbenzoate. all-trans-Polyprenyl diphosphate + 4-Hydroxybenzoate <=> 4-Hydroxy-3-polyprenylbenzoate + Diphosphate (R05000, EC 2.5.1.39). Catalysed by 4-hydroxybenzoate polyprenyltransferase: LOH54_11285.
2-Methoxy-6-all-trans-polyprenyl-1,4-benzoquinol => 5-Methoxy-2-methyl-3-(all-trans-polyprenyl)benzene-1,4-diol. S-Adenosyl-L-methionine + 2-Methoxy-6-all-trans-polyprenyl-1,4-benzoquinol <=> S-Adenosyl-L-homocysteine + 5-Methoxy-2-methyl-3-(all-trans-polyprenyl)benzene-1,4-diol (R09737, EC 2.1.1.201). Catalysed by demethylmenaquinone methyltransferase / 2-methoxy-6-polyprenyl-1,4-benzoquinol methylase: ubiE (LOH54_09690).
Demethylmenaquinol => Menaquinol. Demethylmenaquinol + S-Adenosyl-L-methionine <=> Menaquinol + S-Adenosyl-L-homocysteine (R09736, EC 2.1.1.163). Catalysed by demethylmenaquinone methyltransferase / 2-methoxy-6-polyprenyl-1,4-benzoquinol methylase: ubiE.
4-Hydroxy-3-polyprenylbenzoate => 2-Polyprenylphenol. 2-Polyprenylphenol + CO2 <=> 4-Hydroxy-3-polyprenylbenzoate (R04985, EC 4.1.1.98). Catalysed by 4-hydroxy-3-polyprenylbenzoate decarboxylase: LOH54_00410; flavin prenyltransferase: LOH54_05210.
6-Amino-6-deoxyfutalosine => Futalosine. 6-Amino-6-deoxyfutalosine + H2O <=> Futalosine + Ammonia (R10695, EC 3.5.4.40). Catalysed by aminodeoxyfutalosine deaminase: LOH54_05225.
2-Polyprenyl-6-methoxy-1,4-benzoquinone + S-Adenosyl-L-methionine <=> 2-Polyprenyl-3-methyl-6-methoxy-1,4-benzoquinone + S-Adenosyl-L-homocysteine (R08774). Catalysed by demethylmenaquinone methyltransferase / 2-methoxy-6-polyprenyl-1,4-benzoquinol methylase: ubiE.

The pathway described above: Ubiquinone and other terpenoid-quinone biosynthesis - Thiomicrolovo sulfuroxydans
KEGG pathway tsul00130
Class: Metabolism > Metabolism of cofactors and vitamins

[Modules complete in this genome]
Menaquinone biosynthesis, modified futalosine pathway (M00931)
